A KEGG organism pathway
Organism: Desulfosarcina variabilis (Prokaryotes > Bacteria > Thermodesulfobacteriota > Desulfosarcina)
The steps and any description are KEGG's general ones. This genome's genes are matched to them by orthology.
Only part of this genome's gene assignments is listed here.

Reactions:
- UDP-3-O-(3-hydroxytetradecanoyl)-D-glucosamine => UDP-2,3-bis(3-hydroxytetradecanoyl)glucosamine. UDP-3-O-(3-hydroxytetradecanoyl)-D-glucosamine + (3R)-3-Hydroxytetradecanoyl-[acyl-carrier protein] <=> UDP-2,3-bis(3-hydroxytetradecanoyl)glucosamine + Acyl-carrier protein (R04550, EC 2.3.1.191). Catalysed by UDP-3-O-[3-hydroxymyristoyl] glucosamine N-acyltransferase: Dvar_59350.
- 4'-Dephosphorylated 1-PEtN-KDO-lipid A => H. pylori KDO-lipid A. 4'-Dephosphorylated 1-PEtN-KDO-lipid A + H2O <=> H. pylori KDO-lipid A + (R)-3-(Tetradecanoyloxy)hexadecanoic acid (R12204, EC 3.1.1.-). Catalysed by lipid A 3-O-deacylase: Dvar_05500.
- Lipid IVB => Deacyl-lipid IVB. Lipid IVB + H2O <=> Deacyl-lipid IVB + (R)-3-Hydroxymyristic acid (R12198, EC 3.1.1.-). Catalysed by lipid A 3-O-deacylase: Dvar_70980.
- 2,3,2'3'-Tetrakis(3-hydroxytetradecanoyl)-D-glucosaminyl-1,6-beta-D-glucosamine 1,4'-bisphosphate => Deacyl-lipid IVA. 2,3,2'3'-Tetrakis(3-hydroxytetradecanoyl)-D-glucosaminyl-1,6-beta-D-glucosamine 1,4'-bisphosphate + H2O <=> Deacyl-lipid IVA + (R)-3-Hydroxymyristic acid (R12199, EC 3.1.1.-). Catalysed by lipid A 3-O-deacylase: Dvar_70980.
- KDO2-lipid A => 3'-O-Deacylated KDO2-lipid A. KDO2-lipid A + H2O <=> 3'-O-Deacylated KDO2-lipid A + (R)-3-(Tetradecanoyloxy)tetradecanoic acid (R12196, EC 3.1.1.-). Catalysed by lipid A 3-O-deacylase: Dvar_05500.

Name of this pathway: Lipopolysaccharide biosynthesis - Desulfosarcina variabilis
KEGG pathway dvr00540
Class: Metabolism > Glycan biosynthesis and metabolism

Lipopolysaccharide (LPS) is the major component of the outer membrane of Gram-negative bacteria consisting of three domains: a hydrophobic anchor called lipid A, a non-repeating core oligosaccharide (OS) and a repetitive glycan polymer called O-antigen or O-polysaccharide (O-PS). The enzymes for the biosynthesis of lipid A are well conserved among Gram-negative bacterial species. The core OS connecting lipid A with O-antigen is divided into inner and outer parts. Five core types, K-12 and R1-R4, are identified in Escherichia coli, with the common inner part composed of Kdo (ketodeoxyoctulosonic acid) and Hep (heptose) residues and the outer part made of various sugar residues. O-antigen is the most variable part used for serotyping of pathogenic Escherichia coli, where about 170 types are known. All three domains are involved in toxicity, pathogenicity, antimicrobial resistance and other activities.
